MapMan bin: Cellular respiration > oxidative phosphorylation > cytochrome c > CCM cytochrome c maturation system (system I) > apocytochrome-heme assembly complex
Species: Arabidopsis thaliana
Database: MapMan bin assignment (MapMan store resource 532)
Identifier: 2.4.4.2.3
Parent bin: Cellular respiration > oxidative phosphorylation > cytochrome c > CCM cytochrome c maturation system (system I)
Child terms with annotated genes: Cellular respiration > oxidative phosphorylation > cytochrome c > CCM cytochrome c maturation system (system I) > apocytochrome-heme assembly complex > component CcmFc (1); Cellular respiration > oxidative phosphorylation > cytochrome c > CCM cytochrome c maturation system (system I) > apocytochrome-heme assembly complex > component CcmFn (3); Cellular respiration > oxidative phosphorylation > cytochrome c > CCM cytochrome c maturation system (system I) > apocytochrome-heme assembly complex > component CcmH (1)

Cellular respiration > oxidative phosphorylation > cytochrome c > CCM cytochrome c maturation system (system I) > apocytochrome-heme assembly complex > component CcmFc (1):
ccmFC

Cellular respiration > oxidative phosphorylation > cytochrome c > CCM cytochrome c maturation system (system I) > apocytochrome-heme assembly complex > component CcmFn (3):
- AT2G07768 (Cytochrome C assembly protein)
- ATMG00960
- ccmFN1 (cytochrome c biogenesis FN1)

Cellular respiration > oxidative phosphorylation > cytochrome c > CCM cytochrome c maturation system (system I) > apocytochrome-heme assembly complex > component CcmH (1):
- CCMH (cytochrome c biogenesis protein family)
